UDP-alpha-D-glucuronate biosynthesis in Microlunatus flavus

Class: Nucleotide-sugar biosynthesis. Proteins placed by automatic annotation (unreviewed entries).

Sub-pathway: UDP-alpha-D-glucuronate from UDP-alpha-D-glucose
Step 1 of 1: UDP-glucose 6-dehydrogenase (EC 1.1.1.22). Genes: SAMN05421756_1108 (A0A1H9M8Y6)
  UDP-alpha-D-glucose + 2 NAD(+) + H2O = UDP-alpha-D-glucuronate + 2 NADH + 3 H(+) [RHEA:23596]
